Pathway: Aminobenzoate degradation - Pectobacterium actinidiae
KEGG pathway pacb00627
Organism: Pectobacterium actinidiae (Prokaryotes > Bacteria > Enterobacteria > Pectobacterium)
Projected from a reference pathway through KEGG orthologs, so not all of it need apply to this organism.
Class: Metabolism > Xenobiotics biodegradation and metabolism

Reactions:
  Benzoyl phosphate => Benzoate. Benzoyl phosphate + H2O <=> Benzoate + Orthophosphate (R01421, EC 3.6.1.7). Catalysed by acylphosphatase: yccX (M9782_15280).
  Phenol => 4-Hydroxybenzoate. 4-Hydroxybenzoate <=> Phenol + CO2 (R01238, EC 4.1.1.61). Catalysed by flavin prenyltransferase: M9782_16575.
  Benzonitrile => Benzoate. Benzonitrile + 2 H2O <=> Benzoate + Ammonia (R05591, EC 3.5.5.1). Catalysed by nitrilase: M9782_01895.
  Benzonitrile => Benzamide. Benzonitrile + H2O <=> Benzamide (R05596, EC 4.2.1.84). Catalysed by nitrile hydratase subunit alpha: nthA (M9782_00365); nitrile hydratase subunit beta: nthB (M9782_00360).
  Benzamide => Benzoate. Benzamide + H2O <=> Benzoate + Ammonia (R05590, EC 3.5.1.4). Catalysed by amidase: M9782_00370.
  3-Hydroxy-5-oxohexanoate => 3-Hydroxy-5-oxohexanoyl-CoA. 3-Hydroxy-5-oxohexanoate + Acetyl-CoA <=> 3-Hydroxy-5-oxohexanoyl-CoA + Acetate (R07832, EC 2.8.3.8). Catalysed by acetate CoA/acetoacetate CoA-transferase alpha subunit: atoD (M9782_08370); acetate CoA/acetoacetate CoA-transferase beta subunit: M9782_08365.
